Organism: Drosophila melanogaster
EC: 1.14.-.-

Reactions catalysed
Estrone + Hydrogen Ion + Oxygen + NADH => 2-Hydroxyestrone + NAD + Water

Function
Probably involved in steroid hormones biosynthesis.

Enzyme or complex: Cytochrome P450 1A1 (Cytochrome P450 18a1, Cyp18a1, UniProt Q9VWR4)